EMBL GEMs Aerococcus urinaehominis CCUG42038B: Cysteine Metabolism
Organism: Aerococcus urinaehominis CCUG42038B
11 reactions and 7 genes.
The model file names no subsystems; reactions are grouped by the subsystem or pathway that their identifiers have in BiGG, VMH, KEGG or MetaCyc, so a group may be only a fragment of its pathway.

1. Alanyl aminopeptidase (cys-gly) (AMPTASECG), EC 3.4.13.18
   Cys-Gly + H2O -> L-Cysteine + Glycine  (cytosol)
   Genes: WP_067980132.1

2. Cysteine synthase  Thiosulfate (AHSERL4), EC 2.5.1.47, 2.5.1.49, 4.2.99.8
   O-Acetyl-L-serine + Reduced thioredoxin + Thiosulfate <-> Acetate + L-Cysteine + H+ + Sulfite + Oxidized thioredoxin  (cytosol)
   Genes: WP_067978361.1

3. Cysteine desulfurase (CYSDSF)
   L-Cysteine -> L-Alanine + Sulfur  (cytosol)
   Genes: WP_067980132.1

4. Sulfate adenyltransferase (SADT2), EC 2.7.7.4
   ATP + GTP + H2O + Sulfate -> Adenosine 5'-phosphosulfate + GDP + Phosphate + Diphosphate  (cytosol)
   Genes: WP_067978347.1

5. Adenylyl-sulfate kinase (ADSK), EC 2.7.1.25
   Adenosine 5'-phosphosulfate + ATP -> ADP + H+ + 3'-Phosphoadenylyl sulfate  (cytosol)
   Genes: WP_067978152.1

6. Phosphoadenylyl-sulfate reductase (thioredoxin) (PAPSR), EC 1.8.4.8
   3'-Phosphoadenylyl sulfate + Reduced thioredoxin -> 2 H+ + Adenosine 3',5'-bisphosphate + Sulfite + Oxidized thioredoxin  (cytosol)
   Genes: WP_067977366.1

7. 3',5'-bisphosphate nucleotidase (BPNT), EC 3.1.3.7
   H2O + Adenosine 3',5'-bisphosphate -> AMP + Phosphate  (cytosol)

8. Serine O-acetyltransferase (SERAT), EC 2.3.1.30
   Acetyl-CoA + L-Serine <-> O-Acetyl-L-serine + Coenzyme A  (cytosol)
   Genes: WP_082702051.1

9. Cysteine synthase (CYSS), EC 2.5.1.65
   O-Acetyl-L-serine + Hydrogen sulfide -> Acetate + L-Cysteine + H+  (cytosol)
   Genes: WP_067978361.1

10. Cysteine synthase (CYSS_2), EC 2.5.1.47, 2.5.1.65
   O-Acetyl-L-serine + Hydrogen sulfide -> Acetate + L-Cysteine  (cytosol)
   Genes: WP_067978361.1

11. O-acetyl-L-serine sulfhydrylase (SLCYSS), EC 2.5.1.47
   O-Acetyl-L-serine + Thiosulfate -> Acetate + S-Sulfo-L-cysteine  (cytosol)
   Genes: WP_067978361.1 or WP_067978930.1